N-acetylneuraminate degradation in Streptosporangium minutum

Class: Amino-sugar metabolism. Proteins placed by automatic annotation (unreviewed entries).

Sub-pathway: D-fructose 6-phosphate from N-acetylneuraminate
Step 3 of 5: N-acylglucosamine-6-phosphate 2-epimerase (EC 5.1.3.9). Genes: nanE (CA984_17340, A0A243RLZ3)
  an N-acyl-D-glucosamine 6-phosphate = an N-acyl-D-mannosamine 6-phosphate [RHEA:23932]
